Pseudomonas putida KT2440 isolate pnCas9-BEC6-C

Carbohydrate-active enzymes of this genome, by CAZy family (locus or protein name [GenBank protein]).
Taxonomy ID: 303
Lineage: cellular organisms; Bacteria; Pseudomonadati; Pseudomonadota; Gammaproteobacteria; Pseudomonadales; Pseudomonadaceae; Pseudomonas; group; Pseudomonas putida
Glycoside Hydrolases (GH) in 34 proteins; GlycosylTransferases (GT) in 41 proteins; Polysaccharide Lyases (PL) in 2 proteins; Carbohydrate Esterases (CE) in 2 proteins; Carbohydrate-Binding Modules (CBM) in 7 proteins

GH3 (2): M8001_11205 (NagZ) [UUX71194.1]; M8001_07285 (BglX) [UUX69856.1]
GH5 (1): M8001_08710 (fragment) [UUX71179.1]
GH8 (1): M8001_13825 (BcsZ) [UUX71073.1]
GH13 (4): M8001_21250 [UUX67142.1]; M8001_15215 (TreS) [UUX66015.1]; M8001_21245 (TreS) [UUX67141.1]; M8001_21215 [UUX67135.1]
GH15 (1): M8001_21155 [UUX67123.1]
GH17 (1): M8001_09005 [UUX70186.1]
GH17+GT2 (1): M8001_07900 [UUX69977.1]
GH19 (1): M8001_15970 [UUX66152.1]
GH23 (5): M8001_05425 (MltF) [UUX69515.1]; M8001_11135 [UUX70573.1]; M8001_12005 [UUX70732.1]; M8001_17930 [UUX66515.1]; M8001_12150 [UUX70760.1]
GH23+CBM50+CBM50 (1): M8001_21690 [UUX67223.1]
GH50 (1): M8001_05890 [UUX69605.1]
GH73 (1): M8001_22910 (FlgJ) [UUX67457.1]
GH77 (1): M8001_21210 (MalQ) [UUX67134.1]
GH102 (1): M8001_26120 [UUX68057.1]
GH103 (2): M8001_25220 [UUX67885.1]; M8001_25255 (MltB) [UUX67892.1]
GH104 (1): M8001_20195 [UUX66945.1]
GH148 (1): M8001_16435 [UUX66232.1]
GH186 (1): M8001_26395 [UUX68107.1]
GHnc (4): M8001_08210 [UUX70036.1]; M8001_20185 [UUX66943.1]; M8001_09945 (MltG) [UUX70357.1]; M8001_25250 [UUX67891.1]
GT2 (10): M8001_16485 [UUX66242.1]; M8001_13815 (BcsA) [UUX71071.1]; M8001_09280 [UUX70238.1]; M8001_09275 [UUX70237.1]; M8001_06700 [UUX69751.1]; M8001_17095 [UUX66360.1]; M8001_00175 [UUX68528.1]; M8001_16460 [UUX66237.1]; M8001_26390 (MdoH) [UUX68106.1]; M8001_16470 [UUX66239.1]
GT4 (10): M8001_09325 [UUX71184.1]; M8001_25975 [UUX68029.1]; M8001_09320 [UUX70244.1]; M8001_16480 [UUX66241.1]; M8001_07120 [UUX69826.1]; M8001_09245 [UUX70231.1]; M8001_01820 [UUX68836.1]; M8001_04160 [UUX69270.1]; M8001_11100 [UUX70566.1]; M8001_25950 [UUX68024.1]
GT4+GT4+GT4 (1): M8001_09205 [UUX70225.1]
GT5 (1): M8001_21200 (GlgA) [UUX67132.1]
GT9 (2): M8001_01810 (WaaF) [UUX68834.1]; M8001_01815 (WaaC) [UUX68835.1]
GT19 (1): M8001_08330 (LpxB) [UUX70060.1]
GT26 (1): M8001_16490 [UUX66243.1]
GT28 (1): M8001_06950 (MurG) [UUX69793.1]
GT30 (1): M8001_25900 (WaaA) [UUX68014.1]
GT35 (1): M8001_26470 [UUX68121.1]
GT51 (3): M8001_24590 (MrcB) [UUX67768.1]; M8001_03020 (PbpC) [UUX69061.1]; M8001_26685 [UUX68161.1]
GT73 (1): M8001_15710 [UUX66101.1]
GT104 (1): M8001_09600 (EarP) [UUX70297.1]
GT119 (2): M8001_25260 (RodA) [UUX71260.1]; M8001_06945 (FtsW) [UUX71171.1]
GT121 (1): M8001_25940 [UUX68022.1]
GTnc (3): M8001_18055 (NrfB) [UUX66540.1]; M8001_25960 [UUX68026.1]; M8001_22640 [UUX67406.1]
PL5 (1): M8001_06670 [UUX69745.1]
PL7 (1): M8001_19765 [UUX66866.1]
CE4 (1): M8001_22420 (PuuE) [UUX67362.1]
CE11 (1): M8001_06980 (LpxC) [UUX69799.1]
CBM48+GH13 (3): M8001_21205 (TreZ) [UUX67133.1]; M8001_21225 (GlgX) [UUX67137.1]; M8001_21240 (GlgB) [UUX67140.1]
CBM50 (3): M8001_08415 [UUX71178.1]; M8001_25745 [UUX67984.1]; M8001_01355 (LysM) [UUX68750.1]